Organism: Dictyostelium discoideum

Inferred computationally, by protein orthology, from the curated human pathway; names of forms and residue numbers follow that pathway's proteins.

Steps (the source gives no order; links and order are inferred where one step's product is used by another):

Step 1: IRAK1 induces oligomerisation of TRAF6
2 Homologues of TRAF6 + p-2S,S376,T,T209,T387-IRAK1:TRAF6 → hp-IRAK1:3xTRAF6
Location: cytosol
Where:
  Homologues of TRAF6 = any of zfaA(1-522), TRAF6 (DDB_G0268444), TRAF6 (DDB_G0293202), TRAF6 (DDB_G0291023), TRAF6 (DDB_G0290971), TRAF6 (DDB_G0290965), TRAF6 (DDB_G0290931), TRAF6 (DDB_G0290883), TRAF6 (DDB_G0288619), TRAF6 (DDB_G0285149), TRAF6 (DDB_G0279745), TRAF6 (DDB_G0278183), TRAF6 (DDB_G0278133), TRAF6 (DDB_G0272602), TRAF6 (DDB_G0273433), TRAF6 (DDB_G0273435), TRAF6 (DDB_G0272454), TRAF6 (DDB_G0272098), TRAF6 (DDB_G0267754), TRAF6 (DDB_G0267744), TRAF6 (DDB_G0272340), TRAF6 (DDB_G0277243), TRAF6 (DDB_G0272348), TRAF6 (DDB_G0272829)
  p-2S,S376,T,T209,T387-IRAK1:TRAF6 = complex of p-2S,S376,T,T209,T387-IRAK1 (DDB_G0286465), Homologues of TRAF6
  p-2S,S376,T,T209,T387-IRAK1 (DDB_G0286465): with O-phospho-L-threonine at 387, O-phospho-L-serine at 376, O-phospho-L-threonine at 209, 2 x O-phospho-L-serine, O-phospho-L-threonine
  hp-IRAK1:3xTRAF6 = complex of 2 Homologues of TRAF6, p-2S,S376,T,T209,T387-IRAK1:TRAF6
PMID: 17063183, 10908665, 18070982, 12566447
Leads to: step 2

Step 2: hp-IRAK1:3xTRAF6 binds UBE2N:UBE2V1:K63-polyUb
3 UBE2N:UBE2V1:K63polyUb + hp-IRAK1:3xTRAF6 → hp-IRAK1:3xTRAF6:3xUBE2N:UBE2V1:K63polyUb
Location: cytosol
Where:
  UBE2N:UBE2V1:K63polyUb = complex of ube2v(2-147), K63polyUb, UBE2N
  hp-IRAK1:3xTRAF6:3xUBE2N:UBE2V1:K63polyUb = complex of 3 UBE2N:UBE2V1:K63polyUb, hp-IRAK1:3xTRAF6
PMID: 17135271
Leads to: step 3

Step 3: TRAF6 is K63 poly-ubiquitinated
hp-IRAK1:3xTRAF6:3xUBE2N:UBE2V1:K63polyUb → hp-IRAK1:3xK63-polyUb-TRAF6:3xUBE2N:UBE2V1
Location: cytosol
Catalyst: hp-IRAK1:3xTRAF6:3xUBE2N:UBE2V1:K63polyUb, ubiquitin-protein transferase activity (active unit: Homologues of TRAF6) (EC 6.3.2.19)
Where:
  hp-IRAK1:3xK63-polyUb-TRAF6:3xUBE2N:UBE2V1 = complex of 2 Homologues of K63polyUb-TRAF6, hp-IRAK1:K63polyUb-TRAF6, 3 UBE2N:UBE2V1
  Homologues of K63polyUb-TRAF6 = any of K63polyUb-TRAF6 (zfaA), K63polyUb-TRAF6 (DDB_G0268444), K63polyUb-TRAF6 (DDB_G0293202), K63polyUb-TRAF6 (DDB_G0291023), K63polyUb-TRAF6 (DDB_G0290971), K63polyUb-TRAF6 (DDB_G0290965), K63polyUb-TRAF6 (DDB_G0290931), K63polyUb-TRAF6 (DDB_G0290883), K63polyUb-TRAF6 (DDB_G0288619), K63polyUb-TRAF6 (DDB_G0285149), K63polyUb-TRAF6 (DDB_G0279745), K63polyUb-TRAF6 (DDB_G0278183), K63polyUb-TRAF6 (DDB_G0278133), K63polyUb-TRAF6 (DDB_G0272602), K63polyUb-TRAF6 (DDB_G0273433), K63polyUb-TRAF6 (DDB_G0273435), K63polyUb-TRAF6 (DDB_G0272454), K63polyUb-TRAF6 (DDB_G0272098), K63polyUb-TRAF6 (DDB_G0267754), K63polyUb-TRAF6 (DDB_G0267744), K63polyUb-TRAF6 (DDB_G0272340), K63polyUb-TRAF6 (DDB_G0277243), K63polyUb-TRAF6 (DDB_G0272348), K63polyUb-TRAF6 (DDB_G0272829)
  K63polyUb-TRAF6 (zfaA): with ubiquitinylated lysine at 124
  K63polyUb-TRAF6 (DDB_G0268444): with ubiquitinylated lysine at 124
  K63polyUb-TRAF6 (DDB_G0293202): with ubiquitinylated lysine at 124
  K63polyUb-TRAF6 (DDB_G0291023): with ubiquitinylated lysine at 124
  K63polyUb-TRAF6 (DDB_G0290971): with ubiquitinylated lysine at 124
  K63polyUb-TRAF6 (DDB_G0290965): with ubiquitinylated lysine at 124
  K63polyUb-TRAF6 (DDB_G0290931): with ubiquitinylated lysine at 124
  K63polyUb-TRAF6 (DDB_G0290883): with ubiquitinylated lysine at 124
  K63polyUb-TRAF6 (DDB_G0288619): with ubiquitinylated lysine at 124
  K63polyUb-TRAF6 (DDB_G0285149): with ubiquitinylated lysine at 124
  K63polyUb-TRAF6 (DDB_G0279745): with ubiquitinylated lysine at 124
  K63polyUb-TRAF6 (DDB_G0278183): with ubiquitinylated lysine at 124
  K63polyUb-TRAF6 (DDB_G0278133): with ubiquitinylated lysine at 124
  K63polyUb-TRAF6 (DDB_G0272602): with ubiquitinylated lysine at 124
  K63polyUb-TRAF6 (DDB_G0273433): with ubiquitinylated lysine at 124
  K63polyUb-TRAF6 (DDB_G0273435): with ubiquitinylated lysine at 124
  K63polyUb-TRAF6 (DDB_G0272454): with ubiquitinylated lysine at 124
  K63polyUb-TRAF6 (DDB_G0272098): with ubiquitinylated lysine at 124
  K63polyUb-TRAF6 (DDB_G0267754): with ubiquitinylated lysine at 124
  K63polyUb-TRAF6 (DDB_G0267744): with ubiquitinylated lysine at 124
  K63polyUb-TRAF6 (DDB_G0272340): with ubiquitinylated lysine at 124
  K63polyUb-TRAF6 (DDB_G0277243): with ubiquitinylated lysine at 124
  K63polyUb-TRAF6 (DDB_G0272348): with ubiquitinylated lysine at 124
  K63polyUb-TRAF6 (DDB_G0272829): with ubiquitinylated lysine at 124
  hp-IRAK1:K63polyUb-TRAF6 = complex of p-2S,S376,T,T209,T387-IRAK1 (DDB_G0286465), Homologues of K63polyUb-TRAF6
  UBE2N:UBE2V1 = complex of ube2v(2-147), UBE2N
PMID: 17135271
Leads to: step 4

Step 4: UBE2N:UBE2V1 dissociates from hp-IRAK1:3xK63-polyUb-TRAF6:3xUBE2N:UBE2V1
hp-IRAK1:3xK63-polyUb-TRAF6:3xUBE2N:UBE2V1 → hp-IRAK1:3xK63polyUb-TRAF6 + 3 UBE2N:UBE2V1
Location: cytosol
Where:
  hp-IRAK1:3xK63polyUb-TRAF6 = complex of 2 Homologues of K63polyUb-TRAF6, hp-IRAK1:K63polyUb-TRAF6
PMID: 17135271

Step 5: Pellino ubiquitinates IRAK1
hp-IRAK1: p-Pellino-1,2,(3):UBE2N:UBE2V1:K63polyUb → K63polyUb-hp-IRAK1:p-Pellino-1,2,(3):UBE2N:UBE2V1
Location: cytosol
Catalyst: hp-IRAK1: p-Pellino-1,2,(3):UBE2N:UBE2V1:K63polyUb, ubiquitin-protein transferase activity (EC 6.3.2.19)
Where:
  hp-IRAK1: p-Pellino-1,2,(3):UBE2N:UBE2V1:K63polyUb = complex of UBE2N:UBE2V1:K63polyUb, hp-IRAK1: p-Pellino-1,2,(3)
  hp-IRAK1: p-Pellino-1,2,(3) = complex of p-2S,S376,T,T209,T387-IRAK1 (DDB_G0286465), Ghost homologue of p-Pellino-1,2,(3)
  K63polyUb-hp-IRAK1:p-Pellino-1,2,(3):UBE2N:UBE2V1 = complex of K63polyUb-hp-IRAK1:p-Pellino-1,2,(3), UBE2N:UBE2V1
  K63polyUb-hp-IRAK1:p-Pellino-1,2,(3) = complex of Ghost homologue of p-Pellino-1,2,(3), phospho-K63polyUb-hp-IRAK1 (DDB_G0286465)
  phospho-K63polyUb-hp-IRAK1 (DDB_G0286465): with O-phospho-L-threonine at 209, O-phospho-L-serine at 376, O-phospho-L-threonine at 387, O-phospho-L-threonine, 2 x O-phospho-L-serine, ubiquitinylated lysine at 134, ubiquitinylated lysine at 160
PMID: 19022706, 18326498, 18180283, 16884718, 18347055, 17997719

Participating genes (sub-pathways included) (40): DDB_G0267744, DDB_G0267754, DDB_G0268444, DDB_G0272098, DDB_G0272340, DDB_G0272348, DDB_G0272454, DDB_G0272602, DDB_G0272829, DDB_G0273433, DDB_G0273435, DDB_G0274183, DDB_G0277243, DDB_G0278133, DDB_G0278183, DDB_G0278635, DDB_G0279513, DDB_G0279745, DDB_G0285149, DDB_G0286465, DDB_G0288619, DDB_G0290883, DDB_G0290931, DDB_G0290965, DDB_G0290971, DDB_G0291023, DDB_G0293202, dlrA, ube2n, ube2v, ubqB, ubqD, ubqF, ubqG, ubqH, ubqI, ubqJ, ubqO, usp14, zfaA

These steps make up the pathway: Interleukin-1 signaling
Reactome R-DDI-9020702; GO: interleukin-1-mediated signaling pathway (GO:0070498)

Parent pathway: Interleukin-1 family signaling
Contains the pathways:
- TAK1-dependent IKK and NF-kappa-B activation

PMID: 10094049, 27307043, 12445398, 11057907, 11278614, 17675297, 16884718, 16286016, 17507369, 18347055, 11081518, 18276832, 19161412, 25557042, 22315422, 11879550, 10899313, 20086235, 17997719